Pathway: beta-Lactam resistance - Listeria marthii
KEGG pathway lmar01501
Organism: Listeria marthii (Prokaryotes > Bacteria > Bacilli > Listeria)
The steps and any description are KEGG's general ones. This genome's genes are matched to them by orthology.
Class: Human Diseases > Drug resistance: antimicrobial

The beta-lactam antibiotics are the most widely used group of antibiotics, which exert their effect by interfering with the structural crosslinking of peptidoglycans in bacterial cell walls. Over the past decades, a rapid increase in the number of beta-lactam-resistant clinical isolates is observed. Bacterial resistance to beta-lactam antibiotics can be achieved by any of the following strategies: producing inactivating enzymes called beta-lactamases, altering the beta-lactam targets of penicillin-binding proteins (PBPs), reducing transport of beta-lactams into the periplasmic space via changes in porins, and using the mechanisms for exclusion of beta-lactams by way of efflux pumps. Resistance may result from intrinsic properties of organisms, through gene mutations, and through plasmid- and transposon-specified genes.

## Interactions and regulation (reference wiring, genes placed by orthology)
- beta-Lactam antibiotics inhibits LAX80_009300 [mrcA], LAX80_010945 [pbp2A] and LAX80_013460 [abcA].
- beta-Lactam antibiotics indirectly activates LAX80_010780 [oppA] group (LAX80_010780 [oppA], LAX80_010775 [oppB], LAX80_010770 [oppC], LAX80_010765 [oppD], LAX80_010760 [oppF]).
- beta-Lactam antibiotics activates LAX80_001215 [blaR1].
- LAX80_001215 [blaR1] inhibits LAX80_001210 [blaI].

## Genes
- LAX80_010780: peptide ABC transporter substrate-binding protein [K15580]
- LAX80_010775: ABC transporter permease [K15581]
- LAX80_010770: ABC transporter permease [K15582]
- LAX80_010765: ABC transporter ATP-binding protein [K15583]
- LAX80_010760: ATP-binding cassette domain-containing protein [K10823]
- LAX80_001215: M56 family metallopeptidase [K02172]
- LAX80_001210: BlaI/MecI/CopY family transcriptional regulator [K02171]
- LAX80_013460: ABC transporter ATP-binding protein/permease [K18104; EC 7.6.2.2]
- LAX80_009300: penicillin-binding protein 1A [K05366; EC 2.4.99.28, 3.4.16.4]
- LAX80_010945: penicillin-binding protein 1A [K12555; EC 2.4.99.28, 3.4.16.4]
